Organism: Brumimicrobium aurantiacum. Proteins placed by automatic annotation (unreviewed entries).

Sub-pathway: L-valine from pyruvate
Step 4 of 4: branched-chain-amino-acid transaminase (EC 2.6.1.42). Genes: DXU93_10015 (A0A3E1EWE2)
  L-leucine + 2-oxoglutarate = 4-methyl-2-oxopentanoate + L-glutamate [RHEA:18321]
  L-valine + 2-oxoglutarate = 3-methyl-2-oxobutanoate + L-glutamate [RHEA:24813]
  L-isoleucine + 2-oxoglutarate = (S)-3-methyl-2-oxopentanoate + L-glutamate [RHEA:24801]

Pathway: L-valine biosynthesis (amino-acid biosynthesis) in Brumimicrobium aurantiacum.
